Mugineic acid biosynthesis

Organism: Oryza meyeriana var. granulata
Source: Plant Reactome R-OGR-9025754

Inferred computationally, by protein orthology, from the curated rice pathway; names of forms and residue numbers follow that pathway's proteins.

Part of: Response to iron deficiency

Steps:

1. Synthesis of SAM
Inputs: L-Met + H2O + ATP
Outputs: PPi + AdoMet + Pi
Takes place in: cytosol
Enzyme or catalyst: Homologues of SAM Synthase, methionine adenosyltransferase activity (EC 2.5.1.6)
Where:
  L-Met = L-methionine zwitterion
  AdoMet = S-adenosyl-L-methionine zwitterion
  Homologues of SAM Synthase = any of GrLcomp104417_c0_seq3, GrLcomp104417_c0_seq2, GrLcomp104417_c0_seq8, GrLcomp107648_c0_seq2, GrLcomp104417_c0_seq6, GrLcomp107648_c0_seq3, GrLcomp107648_c0_seq4, GrLcomp104417_c0_seq4, GrLcomp104417_c0_seq5, GrLcomp104417_c0_seq7, GrLcomp107648_c0_seq1, GrLcomp104417_c0_seq1

Participating genes (12): GrLcomp104417_c0_seq1, GrLcomp104417_c0_seq2, GrLcomp104417_c0_seq3, GrLcomp104417_c0_seq4, GrLcomp104417_c0_seq5, GrLcomp104417_c0_seq6, GrLcomp104417_c0_seq7, GrLcomp104417_c0_seq8, GrLcomp107648_c0_seq1, GrLcomp107648_c0_seq2, GrLcomp107648_c0_seq3, GrLcomp107648_c0_seq4